One subsystem of Path2Models BMID000000142229, a genome-scale metabolic model of Marinobacter sp. BSs20148: 1 reaction and 1 gene.
The model assigns no subsystems; reactions are grouped by the KEGG pathway of their KEGG reaction, so a group may be only a fragment of its pathway. Arrows are two-way because the pipeline did not curate directions.

reaction | equation | compartment | EC | gene rule | PMID
Phosphatidylcholine 2-acylhydrolase | linoleate + 1-acylglycerophosphocholine <=> a 1,2-diacyl-sn-glycero-3-phosphocholine + H2O | intracellular | 3.1.1.4 | MRBBS_0471 | -

Subsystem: Linoleic acid metabolism